MapMan bin: Protein homeostasis > autophagy > phagophore expansion > membrane shuttling > ATG9-2-18 membrane-recruiting complex > component ATG18
Species: Citrus clementina
Database: MapMan bin assignment (PLAZA 5.0)
Identifier: 19.3.3.5.1.3
Parent bin: Protein homeostasis > autophagy > phagophore expansion > membrane shuttling > ATG9-2-18 membrane-recruiting complex

Genes assigned to this bin (7):
LOC18040938, LOC18049834, LOC18044730, LOC18040189, LOC18054560, LOC18047910, LOC18055717
